Pathway: Glyoxylate and dicarboxylate metabolism - Mycoplasma cavipharyngis
KEGG pathway mcag00630
Organism: Mycoplasma cavipharyngis (Prokaryotes > Bacteria > Mycoplasmatota > Mycoplasmoides)
The steps and any description are KEGG's general ones. This genome's genes are matched to them by orthology.
Class: Metabolism > Carbohydrate metabolism

Reactions:
  Glycine => L-Serine. 5,10-Methylenetetrahydrofolate + Glycine + H2O <=> Tetrahydrofolate + L-Serine (R00945, EC 2.1.2.1). Catalysed by glycine hydroxymethyltransferase: MCAV_06540.
  Glycine => Ammonia. Glycine + Tetrahydrofolate + NAD+ <=> 5,10-Methylenetetrahydrofolate + Ammonia + CO2 + NADH + H+ (R01221, EC 1.4.1.27). Catalysed by dihydrolipoyl dehydrogenase: MCAV_02060.
